# Valine, leucine and isoleucine degradation - Acetobacter pomorum
KEGG pathway apom00280
Organism: Acetobacter pomorum (Prokaryotes > Bacteria > Alphaproteobacteria > Acetobacter)
The steps and any description are KEGG's general ones. This genome's genes are matched to them by orthology.
Only part of this genome's gene assignments is listed here.
Class: Metabolism > Amino acid metabolism

[Reactions]
* L-Leucine <=> 4-Methyl-2-oxopentanoate. L-Leucine + 2-Oxoglutarate <=> 4-Methyl-2-oxopentanoate + L-Glutamate (R01090, EC 2.6.1.42). Catalysed by branched-chain amino acid aminotransferase: CPF11_09880.
* Enzyme N6-(dihydrolipoyl)lysine => Enzyme N6-(lipoyl)lysine. Enzyme N6-(dihydrolipoyl)lysine + NAD+ <=> Enzyme N6-(lipoyl)lysine + NADH + H+ (R07618, EC 1.8.1.4). Catalysed by dihydrolipoyl dehydrogenase: lpdA (CPF11_01360), CPF11_03645.
* (S)-Methylmalonate semialdehyde => Methylmalonate. (S)-Methylmalonate semialdehyde + NAD+ + H2O <=> Methylmalonate + NADH + H+ (R03869, EC 1.2.1.3). Catalysed by aldehyde dehydrogenase (NAD+): CPF11_10225, CPF11_13310.
* L-Valine <=> 3-Methyl-2-oxobutanoic acid. L-Valine + 2-Oxoglutarate <=> 3-Methyl-2-oxobutanoic acid + L-Glutamate (R01214, EC 2.6.1.42). Catalysed by branched-chain amino acid aminotransferase: CPF11_09880.
* L-Isoleucine <=> (S)-3-Methyl-2-oxopentanoic acid. L-Isoleucine + 2-Oxoglutarate <=> (S)-3-Methyl-2-oxopentanoic acid + L-Glutamate (R02199, EC 2.6.1.42). Catalysed by branched-chain amino acid aminotransferase: CPF11_09880.
* L-3-Aminoisobutanoate <=> (S)-Methylmalonate semialdehyde. L-3-Aminoisobutanoate + 2-Oxoglutarate <=> (S)-Methylmalonate semialdehyde + L-Glutamate (R04188, EC 2.6.1.22). Catalysed by 4-aminobutyrate aminotransferase / (S)-3-amino-2-methylpropionate transaminase / 5-aminovalerate transaminase: gabT (CPF11_08085).
